(S)-allantoin degradation in Streptomyces fungicidicus

Class: Nitrogen metabolism. Proteins placed by automatic annotation (unreviewed entries).

Sub-pathway: (S)-ureidoglycolate from allantoate (aminidohydrolase route)
Step 1 of 1: allantoicase (EC 3.5.3.4). Genes: alc (CNQ36_26710, A0A494UZ34)
  allantoate + H2O = (S)-ureidoglycolate + urea [RHEA:11016]
